Pyrimidine degradation in Candidatus Koribacter versatilis Ellin345

Genome GCF_000014005.1 (Acidobacteriota); 3 of 7 orthologous groups present.

- PncA, Ureidoacrylate amidohydrolase (COG1335; EC 3.5.1.110): ACID345_RS03430 (WP_011521476.1, 200 aa), ACID345_RS06040 (WP_041855488.1, 193 aa), ACID345_RS11890 (WP_011523108.1, 185 aa), ACID345_RS24735 (WP_011525545.1, 186 aa)
- RidA, Enamine deaminase RidA (COG0251; EC 3.5.99.10): ACID345_RS00890 (WP_011520981.1, 125 aa), ACID345_RS03505 (WP_011521491.1, 138 aa), ACID345_RS04335 (WP_011521648.1, 164 aa), ACID345_RS11535 (WP_011523041.1, 146 aa), ACID345_RS22430 (WP_011525112.1, 123 aa)
- YdfG, 3-hydroxy acid dehydrogenase (COG4221; 1.1.1.298;EC 1.1.1.381): ACID345_RS11655 (WP_011523064.1, 244 aa), ACID345_RS12340 (WP_041855671.1, 284 aa), ACID345_RS12900 (WP_011523304.1, 279 aa)
Not found in this genome: SsuD (COG2141), NfnB (COG0778), RutF (COG1853), UraA (COG2233)
